A KEGG organism pathway
Organism: Dissulfurimicrobium hydrothermale (Prokaryotes > Bacteria > Deltaproteobacteria > Dissulfurimicrobium)
Derived from the reference map by orthology, which does not show that the pathway is active here.

## Reactions
  1D-myo-Inositol 3-phosphate => myo-Inositol. 1D-myo-Inositol 3-phosphate + H2O <=> myo-Inositol + Orthophosphate (R01187, EC 3.1.3.25). Catalysed by myo-inositol-1(or 4)-monophosphatase: LGS26_04475.
  Inositol 1-phosphate => myo-Inositol. Inositol 1-phosphate + H2O <=> myo-Inositol + Orthophosphate (R01185, EC 3.1.3.25). Catalysed by myo-inositol-1(or 4)-monophosphatase: LGS26_04475.
  Glycerone phosphate => D-Glyceraldehyde 3-phosphate. D-Glyceraldehyde 3-phosphate <=> Glycerone phosphate (R01015, EC 5.3.1.1). Catalysed by triosephosphate isomerase (TIM): tpiA (LGS26_08505).
  myo-Inositol 4-phosphate => myo-Inositol. myo-Inositol 4-phosphate + H2O <=> myo-Inositol + Orthophosphate (R01186, EC 3.1.3.25). Catalysed by myo-inositol-1(or 4)-monophosphatase: LGS26_04475.
  D-Glucose 6-phosphate <=> 1D-myo-Inositol 3-phosphate (R07324, EC 5.5.1.4). Catalysed by myo-inositol-1-phosphate synthase: LGS26_02460.

Name of this pathway: Inositol phosphate metabolism - Dissulfurimicrobium hydrothermale
KEGG pathway dhr00562
Class: Metabolism > Carbohydrate metabolism
